Glycine biosynthesis in Actinomadura latina

Class: Amino-acid biosynthesis. Proteins placed by automatic annotation (unreviewed entries).

Sub-pathway: glycine from L-serine
Step 1 of 1: glycine hydroxymethyltransferase (EC 2.1.2.1). Genes: glyA (HGB48_09490, A0A846YSY8), glyA (HGB48_23240, A0A846Z5W8)
  (6R)-5,10-methylene-5,6,7,8-tetrahydrofolate + glycine + H2O = (6S)-5,6,7,8-tetrahydrofolate + L-serine [RHEA:15481]
